CTP biosynthesis via salvage pathway in Gossypium gossypioides

Class: Pyrimidine metabolism. Proteins placed by automatic annotation (unreviewed entries).

Sub-pathway: CTP from cytidine
Step 1 of 3: uridine/cytidine kinase (EC 2.7.1.48). Genes: Gogos_009567 (A0A7J9CFN1), Gogos_001943 (A0A7J9CPV5)
  uridine + ATP = UMP + ADP + H(+) [RHEA:16825]
  cytidine + ATP = CMP + ADP + H(+) [RHEA:24674]
Step 1 of 3: uridine/cytidine kinase (EC 2.7.1.48). Genes: Gogos_017302 (A0A7J9BA83), Gogos_000977 (A0A7J9CUB4), Gogos_022348 (A0A7J9D1J3)
  cytidine + ATP = CMP + ADP + H(+) [RHEA:24674]
  uridine + ATP = UMP + ADP + H(+) [RHEA:16825]
